Sterol biosynthesis

Organism: Fragaria vesca
Source: Plant Reactome R-FVE-1119370; GO: sterol biosynthetic process (GO:0016126)

Inferred computationally, by protein orthology, from the curated rice pathway; names of forms and residue numbers follow that pathway's proteins.

Parent pathway: Secondary metabolism

Steps, following the curated links (steps without a link are placed after those that make their inputs):

(1) (4alpha)-methyl-(5alpha)-ergosta-8,14,24(28)-trien-3beta-ol+NADPH->4alpha-methylfecosterol+NADP+
Inputs: (4alpha)-methyl-(5alpha)-ergosta-8,14,24(28)-trien-3beta-ol + NADPH
Outputs: 4alpha-methylfecosterol + NADP+
Takes place in: cytosol
Catalysed by: mrna30140.1-v1.0-hybrid, Delta14-sterol reductase activity (EC 1.3.1.70)
Leads to: step 2

(2) 4alpha-methylfecosterol->24-methylenelophenol
Inputs: 4alpha-methylfecosterol
Outputs: 24-methylenelophenol
Takes place in: cytosol
Catalysed by: mrna00204.1-v1.0-hybrid, cholestenol delta-isomerase activity (EC 5.3.3.5)
Where:
  24-methylenelophenol = 24-methylidenelophenol
Leads to: step 3

(3) 24-methylenesterol C-methyltransferase
Inputs: 24-methylenelophenol + AdoMet
Outputs: 24-ethylidenelophenol + AdoHcy
Takes place in: cytosol
Catalysed by: mrna08587.1-v1.0-hybrid, 24-methylenesterol C-methyltransferase activity (EC 2.1.1.143)
Where:
  AdoMet = S-adenosyl-L-methionine zwitterion
  24-ethylidenelophenol = (Z)-24-ethylidenelophenol
  AdoHcy = S-adenosyl-L-homocysteine zwitterion

(4) Cycloartenol synthase
Inputs: SQOX
Outputs: cycloartenol
Takes place in: cytosol
Catalysed by: mrna11733.1-v1.0-hybrid, cycloartenol synthase activity (EC 5.4.99.8)
Where:
  SQOX = (S)-2,3-epoxysqualene
Leads to: step 5

(5) S-adenosyl-L-methionine+cycloartenol->S-adenosyl-L-homocysteine+24-methylenecycloartenol
Inputs: AdoMet + cycloartenol
Outputs: AdoHcy + 24-methylenecycloartenol
Takes place in: cytosol
Catalysed by: mrna29356.1-v1.0-hybrid, sterol 24-C-methyltransferase activity (EC 2.1.1.41)

(6) Cycloeucalenol cycloisomerase
Inputs: cycloeucalenol
Outputs: obtusifoliol
Takes place in: cytosol
Catalysed by: mrna06363.1-v1.0-hybrid, cycloeucalenol cycloisomerase activity (EC 5.5.1.9)

Genes (6): mrna00204.1-v1.0-hybrid, mrna06363.1-v1.0-hybrid, mrna08587.1-v1.0-hybrid, mrna11733.1-v1.0-hybrid, mrna29356.1-v1.0-hybrid, mrna30140.1-v1.0-hybrid